Pathway: Mannose type O-glycan biosynthesis - Neomonachus schauinslandi (Hawaiian monk seal)
KEGG pathway nsu00515
Organism: Neomonachus schauinslandi (Hawaiian monk seal) (Eukaryotes > Animals > Mammals > Carnivora)
Derived from the reference map by orthology, which does not show that the pathway is active here.
Class: Metabolism > Glycan biosynthesis and metabolism

[O-glycan biosynthesis, mannose type (core M3) (module M00872, complete in this genome)]
1) Dolichyl phosphate D-mannose + [Protein]-L-serine => (Man)1 (Ser/Thr)1. Dolichyl phosphate D-mannose + [Protein]-L-serine <=> Dolichyl phosphate + G13027 (R07620, EC 2.4.1.109). Catalysed by dolichyl-phosphate-mannose-protein mannosyltransferase: POMT2 (110571472), POMT1 (110581865).
2) (Man)1 (Ser/Thr)1 => (GlcNAc)1 (Man)1 (Ser/Thr)1. UDP-N-acetyl-D-glucosamine + G13027 <=> UDP + G13087 (R11407, EC 2.4.1.312). Catalysed by protein O-mannose beta-1,4-N-acetylglucosaminyltransferase: POMGNT2 (110570800).
3) (GlcNAc)1 (Man)1 (Ser/Thr)1 => O-mannose core M3. G13087 + UDP-N-acetyl-D-galactosamine <=> O-mannose core M3 + UDP (R12292, EC 2.4.1.313). Catalysed by beta-1,3-N-acetylgalactosaminyltransferase 2: B3GALNT2 (110586017).
4) O-mannose core M3 => Phospho-core M3. O-mannose core M3 + ATP <=> Phospho-core M3 + ADP (R12293, EC 2.7.1.183). Catalysed by glycoprotein-mannosyl O6-kinase: POMK (110573167).
5) New starting compound: CTP + D-Ribitol 5-phosphate => CDP-ribitol. CTP + D-Ribitol 5-phosphate <=> Diphosphate + CDP-ribitol (R02921, EC 2.7.7.40). Catalysed by D-ribitol-5-phosphate cytidylyltransferase: CRPPA (110579983).
6) CDP-ribitol + Phospho-core M3 => (GalNAc)1 (GlcNAc)1 (Man)1 (Rib-ol)1 (P)2 (Ser/Thr)1. Phospho-core M3 + CDP-ribitol <=> G13093 + CMP (R12294, EC 2.7.8.-). Catalysed by fukutin: FKTN (110581567).
7) (GalNAc)1 (GlcNAc)1 (Man)1 (Rib-ol)1 (P)2 (Ser/Thr)1 => (GalNAc)1 (GlcNAc)1 (Man)1 (Rib-ol)2 (P)3 (Ser/Thr)1. G13093 + CDP-ribitol <=> G13094 + CMP (R12295, EC 2.7.8.-). Catalysed by fukutin-related protein: FKRP (110572922).
8) (GalNAc)1 (GlcNAc)1 (Man)1 (Rib-ol)2 (P)3 (Ser/Thr)1 => (GalNAc)1 (GlcNAc)1 (Man)1 (Rib-ol)2 (Xyl)1 (P)3 (Ser/Thr)1. UDP-D-xylose + G13094 <=> UDP + G13095 (R12244, EC 2.4.2.61). Catalysed by alpha-dystroglycan beta1,4-xylosyltransferase: RXYLT1 (110570589).
9) (GalNAc)1 (GlcNAc)1 (Man)1 (Rib-ol)2 (Xyl)1 (P)3 (Ser/Thr)1 => (GalNAc)1 (GlcA)1 (GlcNAc)1 (Man)1 (Rib-ol)2 (Xyl)1 (P)3 (Ser/Thr)1. G13095 + UDP-D-glucuronate <=> G13096 + UDP (R12296, EC 2.4.1.-). Catalysed by beta-1,4-glucuronyltransferase 1: B4GAT1 (110576010).
10) (GalNAc)1 (GlcA)1 (GlcNAc)1 (Man)1 (Rib-ol)2 (Xyl)1 (P)3 (Ser/Thr)1 => (GalNAc)1 (GlcA)1 (GlcNAc)1 (Man)1 (Rib-ol)2 (Xyl)2 (P)3 (Ser/Thr)1. G13096 + UDP-D-xylose <=> G13097 + UDP (R12297, EC 2.4.2.-). Catalysed by glycosyltransferase-like protein LARGE: LARGE2 (110575755), LARGE1 (110578091).
11) (GalNAc)1 (GlcA)1 (GlcNAc)1 (Man)1 (Rib-ol)2 (Xyl)2 (P)3 (Ser/Thr)1 => (GalNAc)1 (GlcA)2 (GlcNAc)1 (Man)1 (Rib-ol)2 (Xyl)2 (P)3 (Ser/Thr)1. G13097 + UDP-D-glucuronate <=> G13098 + UDP (R12298, EC 2.4.1.-). Catalysed by glycosyltransferase-like protein LARGE: LARGE2, LARGE1.

[Further reactions]
  (Man)1 (Ser/Thr)1 => (GlcNAc)1 (Man)1 (Ser/Thr)1. UDP-N-acetyl-D-glucosamine + G13027 <=> UDP + G13026 (R07619, EC 2.4.1.-). Catalysed by beta-1,2-N-acetylglucosaminyltransferase: POMGNT1 (110575014).
  (GlcNAc)1 (Man)1 (Ser/Thr)1 => (GlcNAc)2 (Man)1 (Ser/Thr)1. UDP-N-acetyl-D-glucosamine + G13026 <=> UDP + G13028 (R07621, EC 2.4.1.-). Catalysed by mannosyl alpha-1,6-glycoprotein beta-1,6-N-acetyl-glucosaminyltransferase, isozyme B: MGAT5B (110572507).

[Other genes on the map]
  B3GAT1 (110586277): galactosylgalactosylxylosylprotein 3-beta-glucuronosyltransferase 1 [K00735; EC 2.4.1.135]
  ST3GAL3 (110574977): N-acetyllactosaminide alpha-2,3-sialyltransferase (sialyltransferase 6) [K00781; EC 2.4.3.6]
  FUT9 (110583513): 4-galactosyl-N-acetylglucosaminide 3-alpha-L-fucosyltransferase 9 [K03663; EC 2.4.1.152]
  FUT4 (110571009): galactoside alpha-1,3-fucosyltransferase 4 [K07632; EC 2.4.1.-]
  B4GALT1 (110581489): beta-1,4-galactosyltransferase 1 isoform X1 [K07966; EC 2.4.1.22, 2.4.1.90, 2.4.1.38, 2.4.1.-]
  B4GALT2 (110574981): beta-1,4-galactosyltransferase 2 isoform X2 [K07967; EC 2.4.1.22, 2.4.1.90, 2.4.1.38, 2.4.1.-]
  B4GALT3 (110573392): beta-1,4-galactosyltransferase 3 [K07968; EC 2.4.1.90, 2.4.1.38, 2.4.1.-]
  CHST10 (110572047): carbohydrate 3-sulfotransferase 10 [K09674; EC 2.8.2.-]
  B3GAT2 (110582020): galactosylgalactosylxylosylprotein 3-beta-glucuronosyltransferase 2 [K10157; EC 2.4.1.135]

[Modules complete in this genome]
  O-glycan biosynthesis, mannose type (core M3) (M00872)
